Histidine biosynthesis in Anaerococcus prevotii DSM 20548

Genome GCF_000024105.1 (Tissierellia); 1 of 11 orthologous groups present.

- PrsA, Phosphoribosylpyrophosphate synthetase (COG0462; EC 2.7.6.1): APRE_RS04950 (WP_015777900.1, 329 aa)
Not found in this genome: HisG (COG0040), HisI2 (COG0140), HisI1 (COG0139), HisA (COG0106), HisF (COG0107), HisH (COG0118), HisB2 (COG0131), HisB1/GmhB (COG0241), HIS2 (COG1387), HisD (COG0141)
